# Predicted complex MFSD11-PGM3
Organism: Homo sapiens
Complex Portal accession: CPX-18068

Components:
1. MFSD11 (UNC93-like protein MFSD11, UniProt O43934)
2. PGM3 (Phosphoacetylglucosamine mutase, UniProt O95394)

hu.MAP: huMAP3_03824.1
Evidence: machine learning method evidence used in automatic assertion (ECO:0008004)